L-threonine biosynthesis in Aspergillus sydowii CBS 593.65

Class: Amino-acid biosynthesis. Proteins placed by automatic annotation (unreviewed entries).

Sub-pathway: L-threonine from L-aspartate
Step 3 of 5: homoserine dehydrogenase (EC 1.1.1.3). Genes: ASPSYDRAFT_50498 (A0A1L9T348), ASPSYDRAFT_776304 (A0A1L9TN73)
  L-homoserine + NADP(+) = L-aspartate 4-semialdehyde + NADPH + H(+) [RHEA:15761]
Step 4 of 5: homoserine kinase (EC 2.7.1.39). Genes: ASPSYDRAFT_159032 (A0A1L9T7N6)
  L-homoserine + ATP = O-phospho-L-homoserine + ADP + H(+) [RHEA:13985]
Step 5 of 5: threonine synthase (EC 4.2.3.1). Genes: ASPSYDRAFT_87300 (A0A1L9TN49)
  O-phospho-L-homoserine + H2O = L-threonine + phosphate [RHEA:10840]
